EMBL GEMs Jannaschia aquimarina GSW M26: Aromatic Acid Breakdown
Organism: Jannaschia aquimarina GSW M26
3 reactions and 2 genes.
The model file names no subsystems; reactions are grouped by the subsystem or pathway that their identifiers have in BiGG, VMH, KEGG or MetaCyc, so a group may be only a fragment of its pathway.

1. HPA permease (3HOXPACt2pp)
   H+ [periplasm] + 3 Hydroxyphenylacetic acid [periplasm] -> H+ [cytosol] + 3 Hydroxyphenylacetic acid [cytosol]
   Genes: WP_043920358.1

2. HPA monooxygenase (3HPAOX), EC 1.14.14.9
   H+ + NADH + O2 + 3 Hydroxyphenylacetic acid -> H2O + NAD+ + 3-4-Dihydroxyphenylacetate  (cytosol)

3. Phenylacetic acid transport via outer membrane porin (PACt1)
   Phenylacetic acid [extracellular space] <-> Phenylacetic acid [periplasm]
   Genes: WP_043919836.1